Target: A0A8I6G4A8
Organism: Rattus norvegicus (translated from human by orthology)
Identifier: A0A8I6G4A8

Regulation collected from pathway and interaction resources:
- Abl1 activates A0A8I6G4A8 [HPRD, Lit-BM-17, PhosphoPoint, SPIKE; PMID 12021275, 20841568]